Polyamine metabolism > spermidine biosynthesis > spermine synthase
Lupinus albus, MapMan bin assignment (PLAZA 5.0)

Identifier: 8.2.3
Parent bin: Polyamine metabolism > spermidine biosynthesis

Genes assigned to this bin (1):
- Lalb_Chr11g0066701
